Steroid hormone biosynthesis in unclassified Blautia (metagenomic species pangenome msp_0756)
Subsystem of Gut microbiome atlas model msp_0756, a genome-scale metabolic model of unclassified Blautia (metagenomic species pangenome msp_0756). It holds 4 reactions.
The model file names no subsystems; reactions are grouped by the subsystem or pathway that their identifiers have in BiGG, VMH, KEGG or MetaCyc, so a group may be only a fragment of its pathway.

1. 3beta-Hydroxyandrost-5-en-17-one 3-sulfate sulfohydrolase (rxn02444), EC 3.1.6.2
   H2O + Dehydroepiandrosterone sulfate -> Sulfate + H+ + DHA  (cytosol)

2. Cholesterol-sulfate sulfohydrolase (rxn14180), EC 3.1.6.2
   Sulfate + Cholesterol <-> H2O + Cholesterol sulfate  (cytosol)

3. Pregnenolone-sulfate sulfohydrolase (rxn14238), EC 3.1.6.2
   Sulfate + Pregnenolone <-> H2O + Pregnenolone sulfate  (cytosol)

4. Estrone 3-sulfate sulfohydrolase (rxn02798), EC 3.1.6.1
   H2O + Estrone 3-sulfate -> Sulfate + H+ + Estrone  (cytosol)